UDP-alpha-D-glucuronate biosynthesis in Salinibacterium amurskyense

Class: Nucleotide-sugar biosynthesis. Proteins placed by automatic annotation (unreviewed entries).

Sub-pathway: UDP-alpha-D-glucuronate from UDP-alpha-D-glucose
Step 1 of 1: UDP-glucose 6-dehydrogenase (EC 1.1.1.22). Genes: CLV85_0962 (A0A2M9D7Y7), CLV85_1452 (A0A2M9D947)
  UDP-alpha-D-glucose + 2 NAD(+) + H2O = UDP-alpha-D-glucuronate + 2 NADH + 3 H(+) [RHEA:23596]
